5-phospho-alpha-D-ribose 1-diphosphate biosynthesis in Colwellia demingiae

Class: Metabolic intermediate biosynthesis. Proteins placed by automatic annotation (unreviewed entries).

Sub-pathway: 5-phospho-alpha-D-ribose 1-diphosphate from D-ribose 5-phosphate (route I)
Step 1 of 1: ribose-phosphate diphosphokinase (EC 2.7.6.1). Genes: prs (ESZ36_12230, A0A5C6QGK0)
  D-ribose 5-phosphate + ATP = 5-phospho-alpha-D-ribose 1-diphosphate + AMP + H(+) [RHEA:15609]

Not placed at a step:
Member: phosphopentomutase (EC 5.4.2.7). Genes: deoB (ESZ36_01765, A0A5C6QTK4)
  alpha-D-ribose 1-phosphate = D-ribose 5-phosphate [RHEA:18793]
  2-deoxy-alpha-D-ribose 1-phosphate = 2-deoxy-D-ribose 5-phosphate [RHEA:27658]
